Organism: Mucilaginibacter auburnensis. Proteins placed by automatic annotation (unreviewed entries).

Sub-pathway: CoA from (R)-pantothenate
Step 1 of 5: pantothenate kinase (EC 2.7.1.33). Genes: coaX (CLV57_0966, A0A2H9VT29)
  (R)-pantothenate + ATP = (R)-4'-phosphopantothenate + ADP + H(+) [RHEA:16373]
Step 3 of 5: phosphopantothenoylcysteine decarboxylase (EC 4.1.1.36); phosphopantothenate--cysteine ligase (CTP) (EC 6.3.2.5). Genes: coaBC (CLV57_0650, A0A2H9VS95)
  N-[(R)-4-phosphopantothenoyl]-L-cysteine + H(+) = (R)-4'-phosphopantetheine + CO2 [RHEA:16793]
  (R)-4'-phosphopantothenate + L-cysteine + CTP = N-[(R)-4-phosphopantothenoyl]-L-cysteine + CMP + diphosphate + H(+) [RHEA:19397]
Step 4 of 5: pantetheine-phosphate adenylyltransferase (EC 2.7.7.3). Genes: coaD (CLV57_1563, A0A2H9VUP1)
  (R)-4'-phosphopantetheine + ATP + H(+) = 3'-dephospho-CoA + diphosphate [RHEA:19801]
Step 5 of 5: dephospho-CoA kinase (EC 2.7.1.24). Genes: coaE (CLV57_1335, A0A2H9VU33)
  3'-dephospho-CoA + ATP = ADP + CoA + H(+) [RHEA:18245]

Pathway: coenzyme A biosynthesis (cofactor biosynthesis) in Mucilaginibacter auburnensis.
